Pathway: DNA replication - Alloalcanivorax dieselolei
KEGG pathway adi03030
Organism: Alloalcanivorax dieselolei (Prokaryotes > Bacteria > other Gammaproteobacteria > Alloalcanivorax)
Derived from the reference map by orthology, which does not show that the pathway is active here.
Class: Genetic Information Processing > Replication and repair

Genes
B5T_00880: Exonuclease superfamily [K02342; EC 2.7.7.7]
dnaQ (B5T_02366): DNA polymerase III, epsilon subunit [K02342; EC 2.7.7.7]
dnaE (B5T_01936): DNA polymerase III, alpha subunit subfamily, putative [K02337; EC 2.7.7.7]
dnaX (B5T_03009): DNA polymerase III, gamma and tau subunits [K02343; EC 2.7.7.7]
holB (B5T_02725): DNA polymerase III, delta prime subunit [K02341; EC 2.7.7.7]
holA (B5T_01086): DNA polymerase III, delta subunit [K02340; EC 2.7.7.7]
holC (B5T_03684): DNA polymerase III, chi subunit superfamily [K02339; EC 2.7.7.7]
dnaN (B5T_00002): DNA polymerase III, beta subunit [K02338; EC 2.7.7.7]
dnaB (B5T_00794): DNA helicase, DnaB type [K02314; EC 5.6.2.3]
dnaG (B5T_00962): DNA primase catalytic core [K02316; EC 2.7.7.101]
B5T_02139: single-stranded DNA binding protein-like protein [K03111]
ssb (B5T_03759): Single-stranded DNA-binding protein [K03111]
rnhA (B5T_02367): RNase H [K03469; EC 3.1.26.4]
rnhB (B5T_01935): Ribonuclease HII [K03470; EC 3.1.26.4]
polA (B5T_04329): DNA polymerase I superfamily [K02335; EC 2.7.7.7]
ligA (B5T_01775): NAD-dependent DNA ligase LigA [K01972; EC 6.5.1.2]
